CD36
Organism: Canis lupus familiaris

Ligands in cell-cell communication lists:
- ADAMTS13: listed by ConnectomeDB2025; inferred from the human pair; PMID 19389207
- COMP: listed by ConnectomeDB2025; inferred from the human pair; PMID 30231922
- LY6H: listed by ConnectomeDB2025; inferred from the human pair; PMID 36178190
- NRN1: listed by ConnectomeDB2025; inferred from the human pair; PMID 36178190
- S100A12: listed by ConnectomeDB2025; inferred from the human pair; PMID 27734162
- S100A8: listed by ConnectomeDB2025; inferred from the human pair; PMID 11141076
- S100A9: listed by ConnectomeDB2025; inferred from the human pair; PMID 11141076
- SAA1 (Serum amyloid A protein): listed by ConnectomeDB2025; inferred from the human pair; PMID 20075072
- SCRG1: listed by ConnectomeDB2025; inferred from the human pair; PMID 36178190
- THBS1: listed by ConnectomeDB2025; inferred from the human pair; PMID 10487979, 10772961, 1379600, 21536744, 33997182
- THBS2: listed by ConnectomeDB2025; inferred from the human pair; PMID 20714802
- VWC2L: listed by ConnectomeDB2025; inferred from the human pair; PMID 36178190